L-proline biosynthesis in Paracidovorax konjaci

Class: Amino-acid biosynthesis. Proteins placed by automatic annotation (unreviewed entries).

Sub-pathway: L-glutamate 5-semialdehyde from L-glutamate
Step 1 of 2: glutamate 5-kinase (EC 2.7.2.11). Genes: proB (SAMN04489710_1218, A0A1I1YWJ4)
  L-glutamate + ATP = L-glutamyl 5-phosphate + ADP [RHEA:14877]
Step 2 of 2: glutamate-5-semialdehyde dehydrogenase (EC 1.2.1.41). Genes: proA (SAMN04489710_1087, A0A1I1W010)
  L-glutamate 5-semialdehyde + phosphate + NADP(+) = L-glutamyl 5-phosphate + NADPH + H(+) [RHEA:19541]

Sub-pathway: L-proline from L-glutamate 5-semialdehyde
Step 1 of 1: pyrroline-5-carboxylate reductase (EC 1.5.1.2). Genes: proC (SAMN04489710_10693, A0A1I1V7A1)
  L-proline + NAD(+) = (S)-1-pyrroline-5-carboxylate + NADH + 2 H(+) [RHEA:14105]
  L-proline + NADP(+) = (S)-1-pyrroline-5-carboxylate + NADPH + 2 H(+) [RHEA:14109]
